Succinyl-CoA degradation in Alaudala cheleensis

Class: Ketone metabolism. Proteins placed by automatic annotation (unreviewed entries).

Other members. Genes: Oxct1 (ALACHE_R05670, A0A7L2BUJ0)
